Protein homeostasis > ubiquitin-proteasome system > ubiquitin-fold protein conjugation > ubiquitin conjugation (ubiquitylation) > ubiquitin-ligase E3 activities > RING-domain E3 ligase activities > RING-H2-class ligase activities > ubiquitin protein ligase (BRIZ)
Daucus carota, MapMan bin assignment (PLAZA 5.0)

Identifier: 19.2.2.1.4.3.3.4
Parent bin: Protein homeostasis > ubiquitin-proteasome system > ubiquitin-fold protein conjugation > ubiquitin conjugation (ubiquitylation) > ubiquitin-ligase E3 activities > RING-domain E3 ligase activities > RING-H2-class ligase activities

Genes assigned to this bin (2):
- DCAR_021361
- DCAR_014897
